Carbon fixation in photosynthetic organisms - Candidatus Formimonas warabiya
KEGG pathway fwa00710
Organism: Candidatus Formimonas warabiya (Prokaryotes > Bacteria > Clostridia > Formimonas)
Projected from a reference pathway through KEGG orthologs, so not all of it need apply to this organism.
Class: Metabolism > Energy metabolism

Reductive pentose phosphate cycle (Calvin cycle) (module M00165, partly present)
(1) CO2 + D-Ribulose 1,5-bisphosphate => 3-Phospho-D-glycerate. Reaction R00024. No gene is listed for this step.
(2) 3-Phospho-D-glycerate => 3-Phospho-D-glyceroyl phosphate. ATP + 3-Phospho-D-glycerate <=> ADP + 3-Phospho-D-glyceroyl phosphate (R01512, EC 2.7.2.3). Catalysed by phosphoglycerate kinase: DCMF_14600.
(3) 3-Phospho-D-glyceroyl phosphate => D-Glyceraldehyde 3-phosphate. D-Glyceraldehyde 3-phosphate + Orthophosphate + NAD+ <=> 3-Phospho-D-glyceroyl phosphate + NADH + H+ (R01061, EC 1.2.1.12). Catalysed by glyceraldehyde 3-phosphate dehydrogenase (phosphorylating): DCMF_14605.
(4) D-Glyceraldehyde 3-phosphate <=> Glycerone phosphate (R01015, EC 5.3.1.1). Catalysed by triosephosphate isomerase (TIM): DCMF_14595.
(5) D-Glyceraldehyde 3-phosphate + Glycerone phosphate => D-Fructose 1,6-bisphosphate. D-Fructose 1,6-bisphosphate <=> Glycerone phosphate + D-Glyceraldehyde 3-phosphate (R01068, EC 4.1.2.13). Catalysed by fructose-bisphosphate aldolase, class II: DCMF_15545.
(6) D-Fructose 1,6-bisphosphate => D-Fructose 6-phosphate. D-Fructose 1,6-bisphosphate + H2O <=> D-Fructose 6-phosphate + Orthophosphate (R00762, EC 3.1.3.11). Catalysed by fructose-1,6-bisphosphatase II: DCMF_15535.
(7) D-Fructose 6-phosphate + D-Glyceraldehyde 3-phosphate <=> D-Erythrose 4-phosphate + D-Xylulose 5-phosphate (R01067, EC 2.2.1.1). Catalysed by transketolase: DCMF_15125, DCMF_15130.
(8) D-Erythrose 4-phosphate + Glycerone phosphate => Sedoheptulose 1,7-bisphosphate. Sedoheptulose 1,7-bisphosphate <=> Glycerone phosphate + D-Erythrose 4-phosphate (R01829, EC 4.1.2.13). Catalysed by fructose-bisphosphate aldolase, class II: DCMF_15545.
(9) From the product of step 7: D-Erythrose 4-phosphate + D-Fructose 6-phosphate => Sedoheptulose 7-phosphate + D-Glyceraldehyde 3-phosphate. Sedoheptulose 7-phosphate + D-Glyceraldehyde 3-phosphate <=> D-Erythrose 4-phosphate + D-Fructose 6-phosphate (R08575, EC 2.2.1.2). Catalysed by transaldolase: DCMF_15540.
(10) From the product of step 8: Sedoheptulose 1,7-bisphosphate => Sedoheptulose 7-phosphate. Reaction R01845. No gene is listed for this step.
(11) Sedoheptulose 7-phosphate + D-Glyceraldehyde 3-phosphate <=> D-Ribose 5-phosphate + D-Xylulose 5-phosphate (R01641, EC 2.2.1.1). Catalysed by transketolase: DCMF_15125, DCMF_15130.
(12) D-Ribose 5-phosphate => D-Ribulose 5-phosphate. Reaction R01056. No gene is listed for this step.
(13) From the product of step 11: D-Xylulose 5-phosphate => D-Ribulose 5-phosphate. D-Ribulose 5-phosphate <=> D-Xylulose 5-phosphate (R01529, EC 5.1.3.1). Catalysed by ribulose-phosphate 3-epimerase: DCMF_07790.
(14) D-Ribulose 5-phosphate => D-Ribulose 1,5-bisphosphate. Reaction R01523. No gene is listed for this step.

Further reactions
Pyruvate => Phosphoenolpyruvate. ATP + Pyruvate + Orthophosphate <=> AMP + Phosphoenolpyruvate + Diphosphate (R00206, EC 2.7.9.1). Catalysed by pyruvate, orthophosphate dikinase: DCMF_23575.
Oxaloacetate => Phosphoenolpyruvate. ATP + Oxaloacetate <=> ADP + Phosphoenolpyruvate + CO2 (R00341, EC 4.1.1.49). Catalysed by phosphoenolpyruvate carboxykinase (ATP): DCMF_08990, DCMF_17770.

Other genes on the map
DCMF_15460: ribose 5-phosphate isomerase
